Organism: Desulfovibrio subterraneus. Proteins placed by automatic annotation (unreviewed entries).

Sub-pathway: sirohydrochlorin from precorrin-2
Step 1 of 1: precorrin-2 dehydrogenase (EC 1.3.1.76). Genes: DSM101010T_23240 (A0A7J0BJY9)
  precorrin-2 + NAD(+) = sirohydrochlorin + NADH + 2 H(+) [RHEA:15613]

Not placed at a step:
Other members. Genes: DSM101010T_11280 (A0A7J0BG97)

Pathway: siroheme biosynthesis (porphyrin-containing compound metabolism) in Desulfovibrio subterraneus.
